Organism: Paracoccus zhejiangensis. Proteins placed by automatic annotation (unreviewed entries).

Sub-pathway: D-glyceraldehyde 3-phosphate and glycerone phosphate from D-glucose
Step 2 of 4: glucose-6-phosphate isomerase (EC 5.3.1.9). Genes: pgi (CX676_02195, A0A2H5EUZ7)
  alpha-D-glucose 6-phosphate = beta-D-fructose 6-phosphate [RHEA:11816]

Sub-pathway: D-glyceraldehyde 3-phosphate from glycerone phosphate
Step 1 of 1: triose-phosphate isomerase (EC 5.3.1.1). Genes: tpiA (CX676_06335, A0A2H5EX22)
  D-glyceraldehyde 3-phosphate = dihydroxyacetone phosphate [RHEA:18585]

Sub-pathway: pyruvate from D-glyceraldehyde 3-phosphate
Step 2 of 5: phosphoglycerate kinase (EC 2.7.2.3). Genes: pgk (CX676_05985, A0A2H5EWT4)
  (2R)-3-phosphoglycerate + ATP = (2R)-3-phospho-glyceroyl phosphate + ADP [RHEA:14801]
Step 3 of 5: phosphoglycerate mutase (2,3-diphosphoglycerate-dependent) (EC 5.4.2.11); phosphoglycerate mutase (2,3-diphosphoglycerate-independent) (EC 5.4.2.12). Genes: gpmI (CX676_10865, A0A2H5F418)
  (2R)-2-phosphoglycerate = (2R)-3-phosphoglycerate [RHEA:15901]
Step 4 of 5: phosphopyruvate hydratase (EC 4.2.1.11). Genes: eno (CX676_04685, A0A2H5EW78)
  (2R)-2-phosphoglycerate = phosphoenolpyruvate + H2O [RHEA:10164]
Step 5 of 5: pyruvate kinase (EC 2.7.1.40). Genes: pyk (CX676_16995, A0A2H5F255)
  pyruvate + ATP = phosphoenolpyruvate + ADP + H(+) [RHEA:18157]

Pathway: glycolysis (carbohydrate degradation) in Paracoccus zhejiangensis.
